# Steroid degradation - Arthrobacter citreus
KEGG pathway acit00984
Organism: Arthrobacter citreus (Prokaryotes > Bacteria > Actinomycetota > Arthrobacter)
Derived from the reference map by orthology, which does not show that the pathway is active here.
Class: Metabolism > Xenobiotics biodegradation and metabolism

[Reactions]
3-[(3aS,4S,5R,7aS)-5-Hydroxy-7a-methyl-1-oxooctahydro-1H-inden-4-yl]-3-oxopropanoyl-CoA => Acetyl-CoA + (3aS,4S,5R,7aS)-5-Hydroxy-7a-methyl-1-oxooctahydro-1H-indene-4-carboxyl-CoA. 3-[(3aS,4S,5R,7aS)-5-Hydroxy-7a-methyl-1-oxooctahydro-1H-inden-4-yl]-3-oxopropanoyl-CoA + CoA <=> (3aS,4S,5R,7aS)-5-Hydroxy-7a-methyl-1-oxooctahydro-1H-indene-4-carboxyl-CoA + Acetyl-CoA (R13479, EC 2.3.1.16). Catalysed by acetyl-CoA acyltransferase: HPK19_06805, HPK19_15270.
9-Carboxy-6-methyl-3,7-dioxononanoyl-CoA => Acetyl-CoA + 7-Carboxy-4-methyl-5-oxoheptanoyl-CoA. 9-Carboxy-6-methyl-3,7-dioxononanoyl-CoA + CoA <=> 7-Carboxy-4-methyl-5-oxoheptanoyl-CoA + Acetyl-CoA (R13483, EC 2.3.1.16). Catalysed by acetyl-CoA acyltransferase: HPK19_06805, HPK19_15270.
(25R)-3-Oxocholest-4-en-26-oyl-CoA <=> (25S)-3-Oxocholest-4-en-26-oyl-CoA (R13462, EC 5.1.99.4). Catalysed by alpha-methylacyl-CoA racemase: HPK19_24505.
3,24-Dioxocholest-4-en-26-oyl-CoA => Propanoyl-CoA + 3-Oxochol-4-en-24-oyl-CoA. 3,24-Dioxocholest-4-en-26-oyl-CoA + CoA <=> 3-Oxochol-4-en-24-oyl-CoA + Propanoyl-CoA (R13467, EC 2.3.1.16). Catalysed by acetyl-CoA acyltransferase: HPK19_06805, HPK19_15270.
3,22-Dioxochol-4-en-24-oyl-CoA => Acetyl-CoA + 3-Oxopregnene-20-carboxyl-CoA. 3,22-Dioxochol-4-en-24-oyl-CoA + CoA <=> 3-Oxopregnene-20-carboxyl-CoA + Acetyl-CoA (R13471, EC 2.3.1.16). Catalysed by acetyl-CoA acyltransferase: HPK19_06805, HPK19_15270.
